Organism: Rattus norvegicus (translated from human by orthology)
Evidence: text mining, prediction, high-throughput screens or automatic expansion of pathway diagrams; not curated as such by hand

Text-mined or predicted regulation:
1. Transcription factors without a cited paper, each regulates transcription of [this gene product]: A0A8I5ZMQ8, Egr1, Foxa1, Gata2, Gata3, Mitf, Prdm14, Spi1, Tfap2c [PAZAR, DoRothEA confidence D]; A0A8I6AKC1, A6ILF7, Atf2, Bach2, Bcl6, Klf6, Nfkb2, Runx2, Smad3, Smad4, Terf1 [ReMap, DoRothEA confidence D]; A6IHU9 [JASPAR, PAZAR, DoRothEA confidence C]; B0BMU5 [JASPAR, ReMap, DoRothEA confidence C]

Target: Zfp532
Identifier: A0A0G2JZQ5